# Predicted complex COL26A1-FHIP2A-FHIP2B-NPTXR
Organism: Homo sapiens
Complex Portal accession: CPX-14365

Components:
NPTXR (Neuronal pentraxin receptor, UniProt O95502)
FHIP2A (FHF complex subunit HOOK interacting protein 2A, UniProt Q5W0V3)
FHIP2B (FHF complex subunit HOOK-interacting protein 2B, UniProt Q86V87)
COL26A1 (Collagen alpha-1(XXVI) chain, UniProt Q96A83)

hu.MAP: huMAP3_12304.1
Evidence: machine learning method evidence used in automatic assertion (ECO:0008004)